Na+-translocating Fd:NADH oxidoreductase in Halobacteroides halobius DSM 5150

Genome GCF_000328625.1 (Clostridia); 6 of 6 orthologous groups present.

- RnfA, Na+-translocating ferredoxin:NAD+ oxidoreductase RNF, RnfA subunit (COG4657; EC 7.2.1.2): HALHA_RS09805 (WP_015327620.1, 193 aa)
- RnfB, Na+-translocating ferredoxin:NAD+ oxidoreductase RNF, RnfB subunit (COG2878; EC 7.2.1.2): HALHA_RS09800 (WP_015327619.1, 336 aa)
- RnfC, Na+-translocating ferredoxin:NAD+ oxidoreductase  RNF, RnfC subunit (COG4656; EC 7.2.1.2): HALHA_RS02505 (WP_015326206.1, 54 aa), HALHA_RS09825 (WP_015327624.1, 434 aa)
- RnfD, Na+-translocating ferredoxin:NAD+ oxidoreductase  RNF, RnfD subunit (COG4658; EC 7.2.1.2): HALHA_RS09820 (WP_015327623.1, 305 aa)
- RnfE, Na+-translocating ferredoxin:NAD+ oxidoreductase  RNF, RnfE subunit (COG4660; EC 7.2.1.2): HALHA_RS09810 (WP_015327621.1, 219 aa)
- RnfG, Na+-translocating ferredoxin:NAD+ oxidoreductase RNF, RnfG subunit (COG4659; EC 7.2.1.2): HALHA_RS09815 (WP_015327622.1, 179 aa)
